Alternate Carbon Metabolism in Nitrobacter hamburgensis X14
Subsystem of EMBL GEMs Nitrobacter hamburgensis X14, a genome-scale metabolic model of Nitrobacter hamburgensis X14. It holds 68 reactions and 58 genes.
The model file names no subsystems; reactions are grouped by the subsystem or pathway that their identifiers have in BiGG, VMH, KEGG or MetaCyc, so a group may be only a fragment of its pathway.

- (S)-Propane-1,2-diol [extracellular space] <-> (S)-Propane-1,2-diol [cytosol]. S-Propane-1,2-diol facilitated transport, encoded by WP_011505132.1.
- H+ + L-Lactaldehyde + NADH <-> (S)-Propane-1,2-diol + NAD+ in the cytosol. Lacaldehyde reductase (S-propane-1,2-diol forming) (EC 1.1.1.77), no gene assigned.
- D-Ribulose 5-phosphate <-> D-Arabinose 5-phosphate in the cytosol. Arabinose-5-phosphate isomerase (EC 5.3.1.13), encoded by WP_041358315.1.
- N-acetylmuramate 6-phosphate + H2O -> N-Acetyl-D-glucosamine 6-phosphate + D-Lactate in the cytosol. N-acetylmuramate 6-phosphate hydrolase (EC 4.2.1.126), no gene assigned.
- N-Acetyl-D-mannosamine 6-phosphate <-> N-Acetyl-D-glucosamine 6-phosphate in the cytosol. N-acetylmannosamine 6-phosphate epimerase (EC 5.1.3.9), no gene assigned.
- N-Acetylneuraminate -> N-Acetyl-D-mannosamine + Pyruvate in the cytosol. N-Acetylneuraminate lyase (EC 4.1.3.3), no gene assigned.
- N-Acetyl-D-mannosamine + ATP -> N-Acetyl-D-mannosamine 6-phosphate + ADP + H+ in the cytosol. N-acetyl-D-mannosamine kinase (EC 2.7.1.60), encoded by WP_011509035.1.
- Methylisocitrate <-> Pyruvate + Succinate in the cytosol. Methylisocitrate lyase (EC 4.1.3.30), encoded by WP_011510650.1.
- D-Glyceraldehyde + H+ + NADH <-> Glycerol + NAD+ in the cytosol. Alcohol dehydrogenase (glycerol) (EC 1.1.1.72), encoded by WP_011510640.1.
- ATP + Glycerol -> ADP + Glycerol 3-phosphate + H+ in the cytosol. Glycerol kinase (EC 2.7.1.30), encoded by WP_011508960.1.
- D Arabinose <-> D-Ribulose in the cytosol. L-fucose isomerase (EC 5.3.1.3), encoded by WP_011509207.1.
- H2O + Cyclic diguanosine monophosphate -> H+ + 5-Phosphoguanylyl(3->5)guanosine in the cytosol. 3,5-cyclic-nucleotide phosphodiesterase, encoded by WP_011509762.1 or WP_011511550.1 or WP_011511882.1 or WP_011512050.1 or WP_011512328.1.
- Cytidine + H2O -> Cytosine + D-Ribose in the cytosol. Cytidine hydrolase (EC 3.2.2.8), no gene assigned.
- ATP + D-Ribose -> ADP + H+ + Alpha-D-Ribose 5-phosphate in the cytosol. Ribokinase (EC 2.7.1.15), encoded by WP_011509054.1.
- ATP + Deoxyribose -> 2-Deoxy-D-ribose 5-phosphate + ADP + H+ in the cytosol. Deoxyribokinase (EC 2.7.1.15), encoded by WP_011509054.1.
- 2-Deoxy-D-ribose 5-phosphate -> Acetaldehyde + Glyceraldehyde 3-phosphate in the cytosol. Deoxyribose-phosphate aldolase (EC 4.1.2.4), no gene assigned.
- Acetaldehyde + H2O + NAD+ -> Acetate + 2 H+ + NADH in the cytosol. Aldehyde dehydrogenase (acetaldehyde, NAD) (EC 1.2.1.5), encoded by WP_011511506.1.
- D-Tagatose 1,6-biphosphate <-> Dihydroxyacetone phosphate + Glyceraldehyde 3-phosphate in the cytosol. Tagatose-bisphosphate aldolase (EC 4.1.2.40), no gene assigned.
- D-tartrate -> H2O + Oxaloacetate in the cytosol. D(-)-tartrate dehydratase (EC 4.2.1.81), encoded by WP_011511635.1.
- H2O + Oxaloacetate + Propanoyl-CoA -> 2-Methylcitrate + CoA + H+ in the cytosol. 2-methylcitrate synthase (EC 2.3.3.5), encoded by WP_081435025.1.
- 2-Methylcitrate -> Cis-2-Methylaconitate + H2O in the cytosol. 2-methylcitrate dehydratase (EC 4.2.1.79), no gene assigned.
- Cis-2-Methylaconitate + H2O <-> Methylisocitrate in the cytosol. 2-methylisocitrate dehydratase (EC 4.2.1.99), encoded by WP_011505001.1 or WP_011509003.1.
- H2O + Sucrose 6-phosphate -> D-Fructose + D-Glucose 6-phosphate in the cytosol. Beta-fructofuranosidase (EC 3.2.1.26), no gene assigned.
- D-Glucose <-> D-Fructose in the cytosol. Xylose isomerase (EC 5.3.1.5), no gene assigned.
- D-Glucose 1-phosphate <-> D-Glucose 6-phosphate in the cytosol. Phosphoglucomutase (EC 5.4.2.5), encoded by WP_086008372.1.
- D-Glucose 6-phosphate + UDPglucose -> H+ + Alpha,alpha'-Trehalose 6-phosphate + UDP in the cytosol. Alpha,alpha-trehalose-phosphate synthase (UDP-forming) (EC 2.4.1.15), encoded by WP_011511984.1.
- H2O + Alpha,alpha'-Trehalose 6-phosphate -> Phosphate + Trehalose in the cytosol. Trehalose-phosphatase (EC 3.1.3.12), encoded by WP_011509431.1 or WP_011511982.1 or WP_011511984.1.
- Trehalose <-> Maltose in the cytosol. Maltose trehalose isomerase (EC 5.4.99.16), encoded by WP_011509978.1.
- Maltose + Maltotriose -> D-Glucose + Maltotetraose in the cytosol. Amylomaltase (maltotriose) (EC 2.4.1.25), encoded by WP_011509980.1.
- Maltose + Maltotetraose -> D-Glucose + Maltopentaose in the cytosol. Amylomaltase (maltotetraose) (EC 2.4.1.25), encoded by WP_011509980.1.
- Maltose + Maltopentaose -> D-Glucose + Maltohexaose in the cytosol. Amylomaltase (maltopentaose) (EC 2.4.1.25), encoded by WP_011509980.1.
- Maltose + Maltohexaose -> D-Glucose + Maltoheptaose in the cytosol. Amylomaltase (maltohexaose) (EC 2.4.1.25), encoded by WP_011509980.1.
- Maltoheptaose -> Maltopentaosyltrehalose in the cytosol. Maltooligosyltrehalose synthase (maltoheptaose), encoded by WP_011509974.1.
- H2O + Maltopentaosyltrehalose -> Maltopentaose + Trehalose in the cytosol. Maltooligosyltrehalose trehalohydrolase (maltopentaosyltrehalose), encoded by WP_011509975.1.
- Maltopentaose -> Maltotriosyltrehalose in the cytosol. Maltooligosyltrehalose synthase (maltopentaose), encoded by WP_011509974.1.
- H2O + Maltotriosyltrehalose -> Maltotriose + Trehalose in the cytosol. Maltooligosyltrehalose trehalohydrolase (maltotriosyltrehalose), encoded by WP_011509975.1.
- Maltohexaose -> Maltotetraosyltrehalose in the cytosol. Maltooligosyltrehalose synthase (maltohexaose), encoded by WP_011509974.1.
- H2O + Maltotetraosyltrehalose -> Maltotetraose + Trehalose in the cytosol. Maltooligosyltrehalose trehalohydrolase (maltotetraosyltrehalose), encoded by WP_011509975.1.
- Maltotetraose -> Maltosyltrehalose in the cytosol. Maltooligosyltrehalose synthase (maltotetraose), encoded by WP_011509974.1.
- H2O + Maltosyltrehalose -> Maltose + Trehalose in the cytosol. Maltooligosyltrehalose trehalohydrolase (maltosyltrehalose), encoded by WP_011509975.1.
- Galactitol 1-phosphate + NAD+ <-> H+ + NADH + D-Tagatose 6-phosphate in the cytosol. Galactitol-1-phosphate dehydrogenase (EC 1.1.1.251, 1.1.1.), encoded by WP_041358912.1.
- ATP + D-Tagatose 6-phosphate -> ADP + H+ + D-Tagatose 1,6-biphosphate in the cytosol. Phosphofructokinase (EC 2.7.1.56), encoded by WP_011509468.1.
- ATP + D-Gluconate -> 6-Phospho-D-gluconate + ADP + H+ in the cytosol. Gluconokinase (EC 2.7.1.12), encoded by WP_011511661.1.
- H+ + Hydroxypyruvate + NADH -> (R)-Glycerate + NAD+ in the cytosol. Hydroxypyruvate reductase (NADH) (EC 1.1.1.81), encoded by WP_011508653.1 or WP_011509661.1.
- 2-Hydroxy-3-oxopropanoate + H+ + NADH <-> (R)-Glycerate + NAD+ in the cytosol. Tartronate semialdehyde reductase (EC 1.1.1.60), encoded by WP_011509983.1.
- H2O + L-Lactaldehyde + NAD+ -> 2 H+ + L-Lactate + NADH in the cytosol. Lactaldehyde dehydrogenase (EC 1.2.1.22), encoded by WP_011510640.1.
- Succinyl-CoA -> (R)-Methylmalonyl-CoA in the cytosol. Methylmalonyl-CoA mutase (EC 5.4.99.2), encoded by WP_011511083.1 and WP_041359004.1.
- (R)-Methylmalonyl-CoA <-> (S)-Methylmalonyl-CoA in the cytosol. Methylmalonyl-CoA epimerase (EC 5.1.99.1), encoded by WP_011510673.1.
- 2-Oxobutanoate + CoA -> Formate + Propanoyl-CoA in the cytosol. 2-Oxobutanoate formate lyase (EC 2.3.1.54), encoded by WP_011509451.1 or (WP_011509451.1 and WP_011509452.1).
- Phosphate + Propanoyl-CoA -> CoA + Propanoyl phosphate in the cytosol. Phosphate acetyltransferase (EC 2.3.1.8), no gene assigned.
- ADP + Propanoyl phosphate <-> ATP + Propionate (n-C3:0) in the cytosol. Propionate kinase (EC 2.7.2.15), encoded by WP_011505183.1 or WP_011509431.1 or WP_011510383.1 or WP_011511982.1.
- ATP + CoA + Propionate (n-C3:0) -> ADP + Phosphate + Propanoyl-CoA in the cytosol. Acetate-CoA ligase (ADP-forming) (EC 6.2.1.13), encoded by WP_011509152.1.
- H+ + NADPH + O2 + Phenylacetyl-CoA -> H2O + NADP+ + Ring 1,2-epoxyphenylacetyl-CoA in the cytosol. Ring 1,2-phenylacetyl-CoA epoxidase (NADPH), no gene assigned.
- Ring 1,2-epoxyphenylacetyl-CoA <-> 2-oxepin-2(3H)-ylideneacetyl-CoA in the cytosol. Ring 1,2-epoxyphenylacetyl-CoA isomerase (oxepin-CoA forming), encoded by WP_011509491.1.
- 2-oxepin-2(3H)-ylideneacetyl-CoA + 2 H2O + NADP+ -> 3-oxo-5,6-dehydrosuberyl-CoA + 2 H+ + NADPH in the cytosol. Oxepin-CoA hydrolase/ 3-oxo-5,6-dehydrosuberyl-CoA semialdehyde dehydrogenase (NADP+), encoded by WP_011509487.1.
- 3-oxo-5,6-dehydrosuberyl-CoA + CoA -> 2,3-dehydroadipyl-CoA + Acetyl-CoA in the cytosol. 3-oxo-5,6-dehydrosuberyl-CoA thiolase (EC 2.3.1.223), encoded by WP_011509491.1 and WP_011509630.1.
- 2,3-dehydroadipyl-CoA + H2O <-> (3S)-3-Hydroxyadipyl-CoA in the cytosol. 2,3-dehydroadipyl-CoA hydratase (EC 4.2.1.17), encoded by WP_011509631.1.
- (3S)-3-Hydroxyadipyl-CoA + NAD+ <-> H+ + NADH + 3-Oxoadipyl-CoA in the cytosol. 3-hydroxyadipyl-CoA dehydrogenase (NAD+) (EC 1.1.1.35), no gene assigned.
- Acetoacetate + Acetyl-CoA -> Acetoacetyl-CoA + Acetate in the cytosol. Acetyl-CoA:acetoacetyl-CoA transferase (EC 2.8.3.8), encoded by WP_011509433.1 and WP_011509434.1.
- Acetyl-CoA + Butyrate (n-C4:0) -> Acetate + Butanoyl-CoA in the cytosol. Acetyl-CoA:butyrate-CoA transferase (EC 2.8.3.8), encoded by WP_011509433.1 and WP_011509434.1.
- Acetyl-CoA + Hexanoate (n-C6:0) -> Acetate + Hexanoyl-CoA (n-C6:0CoA) in the cytosol. Acetyl-CoA:hexanoate-CoA transferase (EC 2.8.3.8), encoded by WP_011509433.1 and WP_011509434.1.
- 2-Phosphoglycolate + H2O -> Glycolate + Phosphate in the cytosol. Phosphoglycolate phosphatase (EC 3.1.3.18), encoded by WP_011509611.1 or WP_011509991.1.
- Glycolate + Ubiquinone-8 -> Glyoxylate + Ubiquinol-8 in the cytosol. Glycolate oxidase, encoded by (WP_011511595.1 and WP_041358257.1) or (WP_011511593.1 and WP_011511595.1 and WP_041358257.1).
- Glycolate + Menaquinone 8 -> Glyoxylate + Menaquinol 8 in the cytosol. Glycolate oxidase, encoded by (WP_011511595.1 and WP_041358257.1) or (WP_011511593.1 and WP_011511595.1 and WP_041358257.1).
- 2-Demethylmenaquinone 8 + Glycolate -> 2-Demethylmenaquinol 8 + Glyoxylate in the cytosol. Glycolate oxidase, encoded by (WP_011511595.1 and WP_041358257.1) or (WP_011511593.1 and WP_011511595.1 and WP_041358257.1).
- D-Mannose 1-phosphate <-> D-Mannose 6-phosphate in the cytosol. Phosphomannomutase (EC 5.4.2.8), encoded by WP_011508664.1 or WP_011509052.1.
- D-Mannose 6-phosphate <-> D-Fructose 6-phosphate in the cytosol. Mannose-6-phosphate isomerase (EC 5.3.1.8), encoded by WP_011509011.1.
- UDPglucose <-> UDPgalactose in the cytosol. UDPglucose 4-epimerase (EC 5.1.3.2), encoded by WP_011509810.1 or WP_011511212.1 or WP_011511428.1 or WP_049769433.1.